Pathway: Valine, leucine and isoleucine degradation - Pikeienuella piscinae
KEGG pathway hdh00280
Organism: Pikeienuella piscinae (Prokaryotes > Bacteria > Alphaproteobacteria > Pikeienuella)
The steps and any description are KEGG's general ones. This genome's genes are matched to them by orthology.
Class: Metabolism > Amino acid metabolism

## Propanoyl-CoA metabolism, propanoyl-CoA => succinyl-CoA (module M00741, complete in this genome)
Step 1: Propanoyl-CoA => (S)-Methylmalonyl-CoA. ATP + Propanoyl-CoA + HCO3- <=> ADP + Orthophosphate + (S)-Methylmalonyl-CoA (R01859, EC 6.4.1.3). Catalysed by propionyl-CoA carboxylase alpha subunit: G5B40_11075; propionyl-CoA carboxylase beta subunit: G5B40_11110.
Step 2: (S)-Methylmalonyl-CoA <=> (R)-Methylmalonyl-CoA. (R)-Methylmalonyl-CoA <=> (S)-Methylmalonyl-CoA (R02765, EC 5.1.99.1). Catalysed by methylmalonyl-CoA/ethylmalonyl-CoA epimerase: mce (G5B40_03340), G5B40_16005.
Step 3: (R)-Methylmalonyl-CoA <=> Succinyl-CoA (R00833, EC 5.4.99.2). Catalysed by methylmalonyl-CoA mutase: scpA (G5B40_11065).

## Leucine degradation, leucine => acetoacetate + acetyl-CoA (module M00036, partly present)
Step 1: L-Leucine <=> 4-Methyl-2-oxopentanoate. L-Leucine + 2-Oxoglutarate <=> 4-Methyl-2-oxopentanoate + L-Glutamate (R01090, EC 2.6.1.42). Catalysed by branched-chain amino acid aminotransferase: G5B40_07565, G5B40_08625, G5B40_09335, G5B40_13305, G5B40_17700.
Step 2: 4-Methyl-2-oxopentanoate + Enzyme N6-(lipoyl)lysine => [Dihydrolipoyllysine-residue (2-methylpropanoyl)transferase] S-(3-methylbutanoyl)dihydrolipoyllysine. Reaction R07601 then R07602. No gene is listed for this step.
Step 3: [Dihydrolipoyllysine-residue (2-methylpropanoyl)transferase] S-(3-methylbutanoyl)dihydrolipoyllysine => 3-Methylbutanoyl-CoA + Enzyme N6-(dihydrolipoyl)lysine. Reaction R04097. No gene is listed for this step.
Step 4: Enzyme N6-(dihydrolipoyl)lysine => Enzyme N6-(lipoyl)lysine. Enzyme N6-(dihydrolipoyl)lysine + NAD+ <=> Enzyme N6-(lipoyl)lysine + NADH + H+ (R07618, EC 1.8.1.4). Catalysed by dihydrolipoyl dehydrogenase: lpdA (G5B40_02930), lpdA (G5B40_16160).
Step 5: From the product of step 3: 3-Methylbutanoyl-CoA => 3-Methylcrotonyl-CoA. 3-Methylbutanoyl-CoA + FAD <=> 3-Methylcrotonyl-CoA + FADH2 (R04095, EC 1.3.8.4, 1.3.8.7). Catalysed by acyl-CoA dehydrogenase: G5B40_03915, G5B40_05935, G5B40_05945, G5B40_12545, G5B40_13420, G5B40_18140, G5B40_19685; isovaleryl-CoA dehydrogenase: G5B40_19020.
Step 6: 3-Methylcrotonyl-CoA => 3-Methylglutaconyl-CoA. ATP + 3-Methylcrotonyl-CoA + HCO3- <=> ADP + Orthophosphate + 3-Methylglutaconyl-CoA (R04138, EC 6.4.1.4). Catalysed by 3-methylcrotonyl-CoA carboxylase alpha subunit: G5B40_06095, G5B40_19045; 3-methylcrotonyl-CoA carboxylase beta subunit: G5B40_19030.
Step 7: 3-Methylglutaconyl-CoA <=> (S)-3-Hydroxy-3-methylglutaryl-CoA. Reaction R02085. No gene is listed for this step.
Step 8: (S)-3-Hydroxy-3-methylglutaryl-CoA => Acetoacetate. (S)-3-Hydroxy-3-methylglutaryl-CoA <=> Acetyl-CoA + Acetoacetate (R01360, EC 4.1.3.4). Catalysed by hydroxymethylglutaryl-CoA lyase: G5B40_02765, G5B40_05445, G5B40_18465.

## Further reactions
(S)-2-Methylbutanoyl-CoA => 2-Methylbut-2-enoyl-CoA. (S)-2-Methylbutanoyl-CoA + Acceptor <=> 2-Methylbut-2-enoyl-CoA + Reduced acceptor (R03172, EC 1.3.8.1, 1.3.8.7). Catalysed by butyryl-CoA dehydrogenase: G5B40_11670; acyl-CoA dehydrogenase: G5B40_03915, G5B40_05935, G5B40_05945, G5B40_12545, G5B40_13420, G5B40_18140, G5B40_19685.
2-Methylbut-2-enoyl-CoA => (2S,3S)-3-Hydroxy-2-methylbutanoyl-CoA. (2S,3S)-3-Hydroxy-2-methylbutanoyl-CoA <=> 2-Methylbut-2-enoyl-CoA + H2O (R04204, EC 4.2.1.17). Catalysed by enoyl-CoA hydratase: G5B40_19600; 3-hydroxyacyl-CoA dehydrogenase / enoyl-CoA hydratase / 3-hydroxybutyryl-CoA epimerase: G5B40_12060, G5B40_12530.
(2S,3S)-3-Hydroxy-2-methylbutanoyl-CoA <=> 2-Methylacetoacetyl-CoA. (2S,3S)-3-Hydroxy-2-methylbutanoyl-CoA + NAD+ <=> 2-Methylacetoacetyl-CoA + NADH + H+ (R04203, EC 1.1.1.35). Catalysed by 3-hydroxyacyl-CoA dehydrogenase / enoyl-CoA hydratase / 3-hydroxybutyryl-CoA epimerase: G5B40_12060, G5B40_12530.
Acetyl-CoA <=> Acetoacetyl-CoA. 2 Acetyl-CoA <=> CoA + Acetoacetyl-CoA (R00238, EC 2.3.1.9). Catalysed by acetyl-CoA C-acetyltransferase: G5B40_00445, G5B40_05890, G5B40_10485, G5B40_12055, G5B40_12535, G5B40_13505.
2-Methylpropanoyl-CoA => 2-Methylprop-2-enoyl-CoA. 2-Methylpropanoyl-CoA + Acceptor <=> 2-Methylprop-2-enoyl-CoA + Reduced acceptor (R02661, EC 1.3.8.1, 1.3.8.7). Catalysed by butyryl-CoA dehydrogenase: G5B40_11670; acyl-CoA dehydrogenase: G5B40_03915, G5B40_05935, G5B40_05945, G5B40_12545, G5B40_13420, G5B40_18140, G5B40_19685.
2-Methylprop-2-enoyl-CoA => (S)-3-Hydroxyisobutyryl-CoA. 2-Methylprop-2-enoyl-CoA + H2O <=> (S)-3-Hydroxyisobutyryl-CoA (R04224, EC 4.2.1.17). Catalysed by enoyl-CoA hydratase: G5B40_19600; 3-hydroxyacyl-CoA dehydrogenase / enoyl-CoA hydratase / 3-hydroxybutyryl-CoA epimerase: G5B40_12060, G5B40_12530.
(S)-3-Hydroxyisobutyrate <=> (S)-Methylmalonate semialdehyde. (S)-3-Hydroxyisobutyrate + NAD+ <=> (S)-Methylmalonate semialdehyde + NADH + H+ (R05066, EC 1.1.1.31). Catalysed by 3-hydroxyisobutyrate dehydrogenase: G5B40_07575, G5B40_07615, mmsB (G5B40_19595).
(S)-Methylmalonate semialdehyde => Methylmalonate. (S)-Methylmalonate semialdehyde + NAD+ + H2O <=> Methylmalonate + NADH + H+ (R03869, EC 1.2.1.3). Catalysed by aldehyde dehydrogenase (NAD+): G5B40_06735.
Methylmalonate => (R)-Methylmalonyl-CoA. Methylmalonate + CoA + ATP <=> (R)-Methylmalonyl-CoA + AMP + Diphosphate (R03383, EC 6.2.1.-). Catalysed by malonyl-CoA/methylmalonyl-CoA synthetase: G5B40_05005.
3-Methylcrotonyl-CoA <=> 3-Hydroxyisovaleryl-CoA. 3-Hydroxyisovaleryl-CoA <=> 3-Methylcrotonyl-CoA + H2O (R04137, EC 4.2.1.17). Catalysed by enoyl-CoA hydratase: G5B40_19600; 3-hydroxyacyl-CoA dehydrogenase / enoyl-CoA hydratase / 3-hydroxybutyryl-CoA epimerase: G5B40_12060, G5B40_12530.
Acetoacetate <=> Acetoacetyl-CoA. Succinyl-CoA + Acetoacetate <=> Succinate + Acetoacetyl-CoA (R00410, EC 2.8.3.5). Catalysed by 3-oxoacid CoA-transferase subunit A: G5B40_18360; 3-oxoacid CoA-transferase subunit B: G5B40_18355.
L-Valine <=> 3-Methyl-2-oxobutanoic acid. L-Valine + 2-Oxoglutarate <=> 3-Methyl-2-oxobutanoic acid + L-Glutamate (R01214, EC 2.6.1.42). Catalysed by branched-chain amino acid aminotransferase: G5B40_07565, G5B40_08625, G5B40_09335, G5B40_13305, G5B40_17700.
2-Methyl-3-oxopropanoate => Propanoyl-CoA. 2-Methyl-3-oxopropanoate + CoA + NAD+ <=> Propanoyl-CoA + CO2 + NADH + H+ (R00922, EC 1.2.1.27). Catalysed by malonate-semialdehyde dehydrogenase (acetylating) / methylmalonate-semialdehyde dehydrogenase: G5B40_19570.
L-Isoleucine <=> (S)-3-Methyl-2-oxopentanoic acid. L-Isoleucine + 2-Oxoglutarate <=> (S)-3-Methyl-2-oxopentanoic acid + L-Glutamate (R02199, EC 2.6.1.42). Catalysed by branched-chain amino acid aminotransferase: G5B40_07565, G5B40_08625, G5B40_09335, G5B40_13305, G5B40_17700.
L-3-Aminoisobutanoate <=> (S)-Methylmalonate semialdehyde. L-Alanine + (S)-Methylmalonate semialdehyde <=> Pyruvate + L-3-Aminoisobutanoate (R04187, EC 2.6.1.18). Catalysed by beta-alanine--pyruvate transaminase: G5B40_02040.

## Modules complete in this genome
Propanoyl-CoA metabolism, propanoyl-CoA => succinyl-CoA (M00741)
